# Tryptophan metabolism - Acetivibrio saccincola
KEGG pathway hsc00380
Organism: Acetivibrio saccincola (Prokaryotes > Bacteria > Clostridia > Acetivibrio)
The steps and any description are KEGG's general ones. This genome's genes are matched to them by orthology.
Class: Metabolism > Amino acid metabolism

Reactions:
  L-Formylkynurenine => L-Kynurenine. L-Formylkynurenine + H2O <=> Formate + L-Kynurenine (R01959, EC 3.5.1.9). Catalysed by arylformamidase: kynB (HVS_15655).
  Formylanthranilate => Anthranilate. Formylanthranilate + H2O <=> Formate + Anthranilate (R00988, EC 3.5.1.9). Catalysed by arylformamidase: kynB.
  5-Hydroxy-N-formylkynurenine => 5-Hydroxykynurenine. 5-Hydroxy-N-formylkynurenine + H2O <=> 5-Hydroxykynurenine + Formate (R04911, EC 3.5.1.9). Catalysed by arylformamidase: kynB.
